A KEGG organism pathway
Organism: Granulosicoccus antarcticus (Prokaryotes > Bacteria > other Gammaproteobacteria > Granulosicoccus)
Derived from the reference map by orthology, which does not show that the pathway is active here.

Reaction sequence 1
1) Tetrahydrofolate <=> 5,10-Methylenetetrahydrofolate. 5,10-Methylenetetrahydrofolate + Glycine + H2O <=> Tetrahydrofolate + L-Serine (R00945, EC 2.1.2.1). Catalysed by glycine hydroxymethyltransferase: glyA2_1 (IMCC3135_12095), glyA2_2 (IMCC3135_23260).
2) 5,10-Methylenetetrahydrofolate <=> 5,10-Methenyltetrahydrofolate. 5,10-Methylenetetrahydrofolate + NADP+ <=> 5,10-Methenyltetrahydrofolate + NADPH (R01220, EC 1.5.1.5). Catalysed by methylenetetrahydrofolate dehydrogenase (NADP+) / methenyltetrahydrofolate cyclohydrolase: folD (IMCC3135_11945).
3) 5,10-Methenyltetrahydrofolate <=> 10-Formyltetrahydrofolate. 5,10-Methenyltetrahydrofolate + H2O <=> 10-Formyltetrahydrofolate + H+ (R01655, EC 3.5.4.9). Catalysed by methylenetetrahydrofolate dehydrogenase (NADP+) / methenyltetrahydrofolate cyclohydrolase: folD.
4) 10-Formyltetrahydrofolate <=> Tetrahydrofolate. Tetrahydrofolate + Formate + ATP <=> ADP + Orthophosphate + 10-Formyltetrahydrofolate (R00943, EC 6.3.4.3). Catalysed by formate--tetrahydrofolate ligase: fhs (IMCC3135_03600).

Reaction sequence 2
1) Choline => Betaine aldehyde. Choline + Acceptor <=> Betaine aldehyde + Reduced acceptor (R01025, EC 1.1.99.1). Catalysed by choline dehydrogenase: betA (IMCC3135_26720).
2) Betaine aldehyde => Betaine. Betaine aldehyde + NAD+ + H2O <=> Betaine + NADH + 2 H+ (R02565, EC 1.2.1.8). Catalysed by betaine-aldehyde dehydrogenase: betB_4 (IMCC3135_31335). Alternatively: Betaine aldehyde + NADP+ + H2O <=> Betaine + NADPH + 2 H+ (R02566, EC 1.2.1.8). Catalysed by betaine-aldehyde dehydrogenase: betB_4.

Reaction sequence 3 (genes listed for only part of it)
1) L-Methionine => S-Adenosyl-L-methionine. Orthophosphate + Diphosphate + S-Adenosyl-L-methionine <=> ATP + L-Methionine + H2O (R00177, EC 2.5.1.6). Catalysed by S-adenosylmethionine synthetase: metK (IMCC3135_10205).
2) S-Adenosyl-L-methionine => S-Adenosyl-L-homocysteine. Reaction R04858. No gene is listed for this step.
3) S-Adenosyl-L-homocysteine => L-Homocysteine. S-Adenosyl-L-homocysteine + H2O <=> Adenosine + L-Homocysteine (R00192, EC 3.13.2.1). Catalysed by adenosylhomocysteinase: ahcY_1 (IMCC3135_03665), ahcY_2 (IMCC3135_10210).
4) L-Serine + L-Homocysteine => L-Cystathionine. Reaction R01290. No gene is listed for this step.

Further reactions
- N,N-Dimethylglycine => Sarcosine. N,N-Dimethylglycine + Tetrahydrofolate + Electron-transferring flavoprotein <=> Sarcosine + 5,10-Methylenetetrahydrofolate + Reduced electron-transferring flavoprotein (R01565, EC 1.5.8.4). Catalysed by dimethylglycine dehydrogenase: abo_3 (IMCC3135_12455), abo_4 (IMCC3135_18055), abo_5 (IMCC3135_27130).
- L-Cystathionine => L-Cysteine. L-Cystathionine + H2O <=> L-Cysteine + Ammonia + 2-Oxobutanoate (R01001, EC 4.4.1.1). Catalysed by cystathionine gamma-lyase: metB (IMCC3135_27080).
- 5-Methyltetrahydrofolate <=> Tetrahydrofolate. 5-Methyltetrahydrofolate + L-Homocysteine <=> Tetrahydrofolate + L-Methionine (R00946, EC 2.1.1.13). Catalysed by 5-methyltetrahydrofolate--homocysteine methyltransferase: acsE (IMCC3135_27680), yitJ_2 (IMCC3135_27725), metH_2 (IMCC3135_29740).
- Tetrahydrofolate <=> 5,10-Methylenetetrahydrofolate. [Protein]-S8-aminomethyldihydrolipoyllysine + Tetrahydrofolate <=> Dihydrolipoylprotein + 5,10-Methylenetetrahydrofolate + Ammonia (R04125, EC 2.1.2.10). Catalysed by glycine cleavage system T protein (aminomethyltransferase): gcvT (IMCC3135_10290).
- 5,10-Methylenetetrahydrofolate <=> Dihydrofolate. dUMP + 5,10-Methylenetetrahydrofolate <=> Dihydrofolate + dTMP (R02101, EC 2.1.1.45). Catalysed by thymidylate synthase: thyA_1 (IMCC3135_10345).
- Dihydrofolate <=> Tetrahydrofolate. Tetrahydrofolate + NAD+ <=> Dihydrofolate + NADH + H+ (R00936, EC 1.5.1.3). Catalysed by dihydrofolate reductase: dfrA (IMCC3135_10500).
- Dihydrofolate <=> Tetrahydrofolate. Tetrahydrofolate + NADP+ <=> Dihydrofolate + NADPH + H+ (R00939, EC 1.5.1.3). Catalysed by dihydrofolate reductase: dfrA.
- 5,10-Methylenetetrahydrofolate => 5-Methyltetrahydrofolate. 5-Methyltetrahydrofolate + NAD+ <=> 5,10-Methylenetetrahydrofolate + NADH + H+ (R07168, EC 1.5.1.54). Catalysed by methylenetetrahydrofolate reductase (NADH): metF (IMCC3135_22800), yitJ_1 (IMCC3135_27675).
- 5,10-Methenyltetrahydrofolate => Folinic acid. Folinic acid <=> 5,10-Methenyltetrahydrofolate + H2O (R02300, EC 2.1.2.10). Catalysed by glycine cleavage system T protein (aminomethyltransferase): gcvT.
- Folinic acid => 5,10-Methenyltetrahydrofolate. ATP + Folinic acid + H+ <=> ADP + Orthophosphate + 5,10-Methenyltetrahydrofolate (R02301, EC 6.3.3.2). Catalysed by 5-formyltetrahydrofolate cyclo-ligase: ygfA (IMCC3135_29655).
- 5,10-Methenyltetrahydrofolate => Tetrahydrofolate. 5'-Phosphoribosylglycinamide + 5,10-Methenyltetrahydrofolate + H2O <=> 5'-Phosphoribosyl-N-formylglycinamide + Tetrahydrofolate (R04326, EC 2.1.2.2). Catalysed by phosphoribosylglycinamide formyltransferase 1: purN (IMCC3135_30215).
- 10-Formyltetrahydrofolate => Tetrahydrofolate. 10-Formyltetrahydrofolate + H2O <=> Formate + Tetrahydrofolate (R00944, EC 3.5.1.10). Catalysed by formyltetrahydrofolate deformylase: purU_2 (IMCC3135_24200).
- 10-Formyltetrahydrofolate <=> Tetrahydrofolate. 10-Formyltetrahydrofolate + 5'-Phosphoribosylglycinamide <=> Tetrahydrofolate + 5'-Phosphoribosyl-N-formylglycinamide (R04325, EC 2.1.2.2). Catalysed by phosphoribosylglycinamide formyltransferase 1: purN.
- 10-Formyltetrahydrofolate <=> Tetrahydrofolate. 10-Formyltetrahydrofolate + 1-(5'-Phosphoribosyl)-5-amino-4-imidazolecarboxamide <=> Tetrahydrofolate + 1-(5'-Phosphoribosyl)-5-formamido-4-imidazolecarboxamide (R04560, EC 2.1.2.3). Catalysed by phosphoribosylaminoimidazolecarboxamide formyltransferase / IMP cyclohydrolase: purH (IMCC3135_06610).
- Folate => Tetrahydrofolate. Tetrahydrofolate + 2 NAD+ <=> Folate + 2 NADH + 2 H+ (R00937, EC 1.5.1.3). Catalysed by dihydrofolate reductase: dfrA.
- Folate => Tetrahydrofolate. Tetrahydrofolate + 2 NADP+ <=> Folate + 2 NADPH + 2 H+ (R00940, EC 1.5.1.3). Catalysed by dihydrofolate reductase: dfrA.
- Folate <=> Dihydrofolate. Dihydrofolate + NAD+ <=> Folate + NADH + H+ (R02235, EC 1.5.1.3). Catalysed by dihydrofolate reductase: dfrA.
- Folate <=> Dihydrofolate. Dihydrofolate + NADP+ <=> Folate + NADPH + H+ (R02236, EC 1.5.1.3). Catalysed by dihydrofolate reductase: dfrA.

Other genes on the map
- gcvP (IMCC3135_10300): glycine cleavage system P protein (glycine dehydrogenase) [K00281; EC 1.4.4.2]
- lpdA_1 (IMCC3135_11575): dihydrolipoyl dehydrogenase [K00382; EC 1.8.1.4]
- lpdA_2 (IMCC3135_11745): dihydrolipoyl dehydrogenase [K00382; EC 1.8.1.4]
- lpd (IMCC3135_33150): dihydrolipoyl dehydrogenase [K00382; EC 1.8.1.4]
- gcvH (IMCC3135_10295): glycine cleavage system H protein [K02437]

Name of this pathway: One carbon pool by folate - Granulosicoccus antarcticus
KEGG pathway gai00670
Class: Metabolism > Metabolism of cofactors and vitamins

Modules complete in this genome
- Tetrahydrofolate biosynthesis, GTP => THF (M00126)
- C1-unit interconversion, prokaryotes (M00140)
- Betaine biosynthesis, choline => betaine (M00555)
- Glycine cleavage system (M00621)
